IMP biosynthesis via salvage pathway in Geotrichum candidum

Class: Purine metabolism. Proteins placed by automatic annotation (unreviewed entries).

Other members. Genes: BN980_GECA07s00351g (A0A0J9XBJ1), BN980_GECA20s01110g (A0A0J9XJ84)
